# Lysine biosynthesis - Legionella waltersii
KEGG pathway lwa00300
Organism: Legionella waltersii (Prokaryotes > Bacteria > other Gammaproteobacteria > Legionella)
Genes are placed on KEGG's reference pathway by orthology. The organism may not use every step.
Class: Metabolism > Amino acid metabolism

[Lysine biosynthesis, succinyl-DAP pathway, aspartate => lysine (module M00016, complete in this genome)]
Step 1: L-Aspartate => 4-Phospho-L-aspartate. ATP + L-Aspartate <=> ADP + 4-Phospho-L-aspartate (R00480, EC 2.7.2.4). Catalysed by bifunctional aspartokinase / homoserine dehydrogenase 1: thrA (SAMEA4504053_1311); bifunctional diaminopimelate decarboxylase / aspartate kinase: lysC (SAMEA4504053_2002).
Step 2: 4-Phospho-L-aspartate => L-Aspartate 4-semialdehyde. L-Aspartate 4-semialdehyde + Orthophosphate + NADP+ <=> 4-Phospho-L-aspartate + NADPH + H+ (R02291, EC 1.2.1.11). Catalysed by aspartate-semialdehyde dehydrogenase: asd (SAMEA4504053_2537).
Step 3: L-Aspartate 4-semialdehyde => (2S,4S)-4-Hydroxy-2,3,4,5-tetrahydrodipicolinate. L-Aspartate 4-semialdehyde + Pyruvate <=> (2S,4S)-4-Hydroxy-2,3,4,5-tetrahydrodipicolinate + H2O (R10147, EC 4.3.3.7). Catalysed by 4-hydroxy-tetrahydrodipicolinate synthase: dapA (SAMEA4504053_2553).
Step 4: (2S,4S)-4-Hydroxy-2,3,4,5-tetrahydrodipicolinate => 2,3,4,5-Tetrahydrodipicolinate. 2,3,4,5-Tetrahydrodipicolinate + NAD+ + H2O <=> (2S,4S)-4-Hydroxy-2,3,4,5-tetrahydrodipicolinate + NADH + H+ (R04198, EC 1.17.1.8). Catalysed by 4-hydroxy-tetrahydrodipicolinate reductase: dapB (SAMEA4504053_0156). Alternatively: 2,3,4,5-Tetrahydrodipicolinate + NADP+ + H2O <=> (2S,4S)-4-Hydroxy-2,3,4,5-tetrahydrodipicolinate + NADPH + H+ (R04199, EC 1.17.1.8). Catalysed by 4-hydroxy-tetrahydrodipicolinate reductase: dapB.
Step 5: 2,3,4,5-Tetrahydrodipicolinate => N-Succinyl-2-L-amino-6-oxoheptanedioate. Succinyl-CoA + 2,3,4,5-Tetrahydrodipicolinate + H2O <=> CoA + N-Succinyl-2-L-amino-6-oxoheptanedioate (R04365, EC 2.3.1.117). Catalysed by 2,3,4,5-tetrahydropyridine-2,6-dicarboxylate N-succinyltransferase: dapD (SAMEA4504053_1217).
Step 6: N-Succinyl-2-L-amino-6-oxoheptanedioate <=> N-Succinyl-LL-2,6-diaminoheptanedioate. N-Succinyl-LL-2,6-diaminoheptanedioate + 2-Oxoglutarate <=> N-Succinyl-2-L-amino-6-oxoheptanedioate + L-Glutamate (R04475, EC 2.6.1.17). Catalysed by acetylornithine/N-succinyldiaminopimelate aminotransferase: argD (SAMEA4504053_3480).
Step 7: N-Succinyl-LL-2,6-diaminoheptanedioate => LL-2,6-Diaminoheptanedioate. N-Succinyl-LL-2,6-diaminoheptanedioate + H2O <=> Succinate + LL-2,6-Diaminoheptanedioate (R02734, EC 3.5.1.18). Catalysed by succinyl-diaminopimelate desuccinylase: dapE_1 (SAMEA4504053_1216).
Step 8: LL-2,6-Diaminoheptanedioate <=> meso-2,6-Diaminoheptanedioate (R02735, EC 5.1.1.7). Catalysed by diaminopimelate epimerase: dapF (SAMEA4504053_0685).
Step 9: meso-2,6-Diaminoheptanedioate => L-Lysine. meso-2,6-Diaminoheptanedioate <=> L-Lysine + CO2 (R00451, EC 4.1.1.20). Catalysed by bifunctional diaminopimelate decarboxylase / aspartate kinase: lysC.

[Further reactions]
* meso-2,6-Diaminoheptanedioate => UDP-N-acetylmuramoyl-L-alanyl-gamma-D-glutamyl-meso-2,6-diaminopimelate. ATP + UDP-N-acetylmuramoyl-L-alanyl-D-glutamate + meso-2,6-Diaminoheptanedioate <=> ADP + Orthophosphate + UDP-N-acetylmuramoyl-L-alanyl-gamma-D-glutamyl-meso-2,6-diaminopimelate (R02788, EC 6.3.2.13). Catalysed by UDP-N-acetylmuramoyl-L-alanyl-D-glutamate--2,6-diaminopimelate ligase: murE (SAMEA4504053_1249).
* UDP-N-acetylmuramoyl-L-alanyl-gamma-D-glutamyl-meso-2,6-diaminopimelate => UDP-N-acetylmuramoyl-L-alanyl-D-glutamyl-6-carboxy-L-lysyl-D-alanyl-D-alanine. ATP + UDP-N-acetylmuramoyl-L-alanyl-gamma-D-glutamyl-meso-2,6-diaminopimelate + D-Alanyl-D-alanine <=> ADP + Orthophosphate + UDP-N-acetylmuramoyl-L-alanyl-D-glutamyl-6-carboxy-L-lysyl-D-alanyl-D-alanine (R04617, EC 6.3.2.10). Catalysed by UDP-N-acetylmuramoyl-tripeptide--D-alanyl-D-alanine ligase: murF (SAMEA4504053_3105).
* L-Homoserine <=> L-Aspartate 4-semialdehyde. L-Homoserine + NAD+ <=> L-Aspartate 4-semialdehyde + NADH + H+ (R01773, EC 1.1.1.3). Catalysed by bifunctional aspartokinase / homoserine dehydrogenase 1: thrA.
* L-Homoserine <=> L-Aspartate 4-semialdehyde. L-Homoserine + NADP+ <=> L-Aspartate 4-semialdehyde + NADPH + H+ (R01775, EC 1.1.1.3). Catalysed by bifunctional aspartokinase / homoserine dehydrogenase 1: thrA.

[Compounds on the reference map, across all species]
Acetyl-CoA; 2-Oxoglutarate; L-Lysine; L-Aspartate; L-Homoserine; 2-Oxoadipate; L-Aspartate 4-semialdehyde; N6-(L-1,3-Dicarboxypropyl)-L-lysine; LL-2,6-Diaminoheptanedioate; meso-2,6-Diaminoheptanedioate; L-2-Aminoadipate; (R)-2-Hydroxybutane-1,2,4-tricarboxylate; 4-Phospho-L-aspartate; L-2-Amino-6-oxoheptanedioate; 2,3,4,5-Tetrahydrodipicolinate; (Z)-But-1-ene-1,2,4-tricarboxylate; L-2-Aminoadipate 6-semialdehyde; N6-Acetyl-LL-2,6-diaminoheptanedioate; N-Succinyl-LL-2,6-diaminoheptanedioate; N-Succinyl-2-L-amino-6-oxoheptanedioate; UDP-N-acetylmuramoyl-L-alanyl-gamma-D-glutamyl-meso-2,6-diaminopimelate; UDP-N-acetylmuramoyl-L-alanyl-D-glutamyl-6-carboxy-L-lysyl-D-alanyl-D-alanine; alpha-Aminoadipoyl-S-acyl enzyme; N-Acetyl-L-2-amino-6-oxopimelate; L-2-Aminoadipate adenylate; Homoisocitrate; L-Pyrrolysine; LysW-gamma-L-alpha-aminoadipate; LysW-gamma-L-alpha-aminoadipyl 6-phosphate; LysW-gamma-L-alpha-aminoadipate 6-semialdehyde; LysW-gamma-L-lysine; (2S,4S)-4-Hydroxy-2,3,4,5-tetrahydrodipicolinate; (2R,3R)-3-Methylornithine; (2R,3R)-3-Methylornithinyl-N6-lysine; (2R,3R)-3-Methylglutamyl-5-semialdehyde-N6-lysine

[Modules complete in this genome]
* Lysine biosynthesis, succinyl-DAP pathway, aspartate => lysine (M00016)

[Related pathways]
* Glycolysis / Gluconeogenesis; Citrate cycle (TCA cycle); Alanine, aspartate and glutamate metabolism; Glycine, serine and threonine metabolism; Lysine degradation; Peptidoglycan biosynthesis; Pyruvate metabolism
